Organism: Xylaria hypoxylon. Proteins placed by automatic annotation (unreviewed entries).

Other members. Genes: E0Z10_g10419 (A0A4Z0YL24)

Pathway: sphingolipid metabolism (lipid metabolism) in Xylaria hypoxylon.
